Arginine biosynthesis in Malacoplasma penetrans HF-2

Genome GCF_000011225.1 (Mycoplasmota); 1 of 12 orthologous groups present.

- ArgF, Ornithine carbamoyltransferase (COG0078; EC 2.1.3.3): MYPE_RS03160 (WP_011077431.1, 342 aa)
Not found in this genome: ArgA (COG1246), ArgJ (COG1364), ArgB (COG0548), ArgC (COG0002), ArgD (COG0160), ArgD (COG4992), ArgE (COG0624), CarA (COG0505), CarB (COG0458), ArgG (COG0137), ArgH (COG0165)
